Organism: Peptostreptococcus russellii. Proteins placed by automatic annotation (unreviewed entries).

Sub-pathway: XMP from xanthine
Step 1 of 1: xanthine phosphoribosyltransferase (EC 2.4.2.22). Genes: xpt (SAMN05216454_101160, A0A1H8EKZ9), xpt (UF10_03855, A0A2P7Q1D2)
  XMP + diphosphate = xanthine + 5-phospho-alpha-D-ribose 1-diphosphate [RHEA:10800]

Pathway: XMP biosynthesis via salvage pathway (purine metabolism) in Peptostreptococcus russellii.
